Flp/Tad pili in Brasilonema sennae CENA114

Genome GCF_006968745.1 (Cyanobacteriota); 2 of 12 orthologous groups present.

- CpaB, Flp/Tad pilus assembly protein CpaB/RcpC (COG3745): DP114_RS05590 (WP_171975661.1, 214 aa)
- TadD, Flp/Tad pilus assembly pilotin TadD, contains TPR repeats (COG5010): DP114_RS01310 (WP_169266979.1, 504 aa), DP114_RS11630 (WP_171976140.1, 236 aa), DP114_RS17420 (WP_171976685.1, 566 aa), DP114_RS18245 (WP_169263422.1, 267 aa), DP114_RS18265 (WP_256379269.1, 841 aa), DP114_RS24805 (WP_246162739.1, 979 aa), DP114_RS26295 (WP_169267015.1, 156 aa)
Not found in this genome: CpaA (COG4960), CpaC (COG4964), CpaE (COG4963), CpaF (COG4962), Flp (COG3847), RcpB (COG6008), TadB (COG4965), TadC (COG2064), TadE (COG4961), TadF (COG6007)
